Putrescine biosynthesis via agmatine pathway in Pseudomonas abyssi

Class: Amine and polyamine biosynthesis. Proteins placed by automatic annotation (unreviewed entries).

Sub-pathway: N-carbamoylputrescine from agmatine
Step 1 of 1: agmatine deiminase (EC 3.5.3.12). Genes: aguA (CNQ84_08770, A0A2A3MJ67), aguA (ASB58_13920, A0A395R1V7)
  agmatine + H2O = N-carbamoylputrescine + NH4(+) [RHEA:18037]
